# Nucleotide metabolism > purines > ribonucleotide (RN) anabolism > phosphoribosyldiphosphate 5-amidotransferase

Organism: Secale cereale
Source: MapMan bin assignment (PLAZA 5.0)

Genes assigned to this bin (2):
- GWHGASIY016858
- GWHGASIY020382

Identifier: 6.1.1.1
Parent bin: Nucleotide metabolism > purines > ribonucleotide (RN) anabolism
